One subsystem of 16bestgem Heterosigma akashiwo, a genome-scale metabolic model of Heterosigma akashiwo: 5 reactions and 362 genes.

1. sn-Glycerol-3-phosphate:NAD+ 2-oxidoreductase
   glycerone phosphate + NADH + H+ => NAD+ + sn-glycerol 3-phosphate  (cytosol)
   Genes: (H_akashiwo_Contig690_3_1) or (H_akashiwo_Contig1239_1_1)

2. RXNQT-4385
   oleoyl-CoA + sn-glycerol 3-phosphate => 1-oleoyl-sn-glycerol 3-phosphate + coenzyme A  (cytosol)
   Genes: (H_akashiwo_Contig47_24_1 and H_akashiwo_Contig47_23_1) or (H_akashiwo_Contig3228_1_1) or (H_akashiwo_Contig47_24_1) or (H_akashiwo_Contig833_4_1 and H_akashiwo_Contig45_15_1 and H_akashiwo_Contig2198_4_1 and H_akashiwo_Contig2778_4_1 and H_akashiwo_Contig2700_1_1 and H_akashiwo_Contig13_20_1 and H_akashiwo_Contig690_2_1 and H_akashiwo_Contig528_26_1 and H_akashiwo_Contig887_2_1 and H_akashiwo_Contig2093_4_1 and H_akashiwo_Contig2370_5_1 and H_akashiwo_Contig2484_6_1 and H_akashiwo_Contig3207_1_1 and H_akashiwo_Contig2532_1_1 and H_akashiwo_Contig506_2_1 and H_akashiwo_Contig2224_1_1 and H_akashiwo_Contig175_11_1 and H_akashiwo_Contig1138_2_1 and H_akashiwo_Contig1152_2_1 and H_akashiwo_Contig1959_8_1 and H_akashiwo_Contig3486_1_1 and H_akashiwo_Contig2578_5_1 and H_akashiwo_Contig1283_9_1 and H_akashiwo_Contig1485_10_1 and H_akashiwo_Contig221_1_1 and H_akashiwo_Contig1000_7_1 and H_akashiwo_Contig333_25_1 and H_akashiwo_Contig806_7_1 and H_akashiwo_Contig1488_3_1 and H_akashiwo_Contig2668_2_1 and H_akashiwo_Contig172_7_1 and H_akashiwo_Contig2377_5_1 and H_akashiwo_Contig1101_2_1 and H_akashiwo_Contig1656_1_1 and H_akashiwo_Contig1011_7_1 and H_akashiwo_Contig34_35_1 and H_akashiwo_Contig2413_2_1 and H_akashiwo_Contig3342_1_1 and H_akashiwo_Contig1056_5_1 and H_akashiwo_Contig1489_3_1 and H_akashiwo_Contig1048_5_1 and H_akashiwo_Contig386_8_1 and H_akashiwo_Contig2532_2_1 and H_akashiwo_Contig126_21_1 and H_akashiwo_Contig699_2_1 and H_akashiwo_Contig207_10_1 and H_akashiwo_Contig616_13_1 and H_akashiwo_Contig552_3_1 and H_akashiwo_Contig2578_3_1 and H_akashiwo_Contig3994_1_1 and H_akashiwo_Contig360_10_1 and H_akashiwo_Contig1_43_1) or (H_akashiwo_Contig1136_1_1) or (H_akashiwo_Contig807_23_1) or (H_akashiwo_Contig4280_2_1) or (H_akashiwo_Contig1384_10_1) or (H_akashiwo_Contig3230_1_1) or (H_akashiwo_Contig880_2_1) or (H_akashiwo_Contig1970_1_1) or (H_akashiwo_Contig2915_2_1) or (H_akashiwo_Contig2742_6_1) or (H_akashiwo_Contig1157_7_1) or (H_akashiwo_Contig391_28_1) or (H_akashiwo_Contig3100_1_1) or (H_akashiwo_Contig1783_9_1) or (H_akashiwo_Contig1264_4_1) or (H_akashiwo_Contig3058_1_1) or (H_akashiwo_Contig33_80_1) or (H_akashiwo_Contig2684_2_1) or (H_akashiwo_Contig2791_9_1) or (H_akashiwo_Contig1332_1_1) or (H_akashiwo_Contig3289_1_1) or (H_akashiwo_Contig3076_3_1) or (H_akashiwo_Contig981_5_1) or (H_akashiwo_Contig3215_1_1) or (H_akashiwo_Contig2265_3_1) or (H_akashiwo_Contig2004_3_1) or (H_akashiwo_Contig2871_1_1) or (H_akashiwo_Contig1623_2_1) or (H_akashiwo_Contig1779_2_1) or (H_akashiwo_Contig2486_7_1) or (H_akashiwo_Contig1979_2_1) or (H_akashiwo_Contig1168_4_1) or (H_akashiwo_Contig2527_1_1) or (H_akashiwo_Contig2173_2_1) or (H_akashiwo_Contig169_17_1) or (H_akashiwo_Contig3738_1_1) or (H_akashiwo_Contig1550_1_1) or (H_akashiwo_Contig2268_3_1) or (H_akashiwo_Contig3746_1_1) or (H_akashiwo_Contig3_27_1) or (H_akashiwo_Contig2019_4_1) or (H_akashiwo_Contig3971_1_1) or (H_akashiwo_Contig2406_1_1) or (H_akashiwo_Contig4109_2_1) or (H_akashiwo_Contig3625_2_1) or (H_akashiwo_Contig1956_16_1) or (H_akashiwo_Contig3903_2_1) or (H_akashiwo_Contig2009_3_1) or (H_akashiwo_Contig436_9_1) or (H_akashiwo_Contig2772_1_1) or (H_akashiwo_Contig1668_11_1) or (H_akashiwo_Contig1112_7_1) or (H_akashiwo_Contig1541_3_1) or (H_akashiwo_Contig987_2_1) or (H_akashiwo_Contig2813_1_1) or (H_akashiwo_Contig141_9_1) or (H_akashiwo_Contig3903_1_1) or (H_akashiwo_Contig448_5_1) or (H_akashiwo_Contig3452_2_1) or (H_akashiwo_Contig3046_2_1) or (H_akashiwo_Contig2889_1_1) or (H_akashiwo_Contig4308_1_1) or (H_akashiwo_Contig3002_4_1) or (H_akashiwo_Contig3211_1_1) or (H_akashiwo_Contig1676_3_1) or (H_akashiwo_Contig1746_3_1) or (H_akashiwo_Contig3284_6_1) or (H_akashiwo_Contig1433_1_1) or (H_akashiwo_Contig3274_3_1) or (H_akashiwo_Contig2413_3_1) or (H_akashiwo_Contig2331_2_1) or (H_akashiwo_Contig638_14_1) or (H_akashiwo_Contig2814_1_1) or (H_akashiwo_Contig2671_1_1) or (H_akashiwo_Contig810_2_1) or (H_akashiwo_Contig791_1_1) or (H_akashiwo_Contig137_4_1) or (H_akashiwo_Contig1768_1_1) or (H_akashiwo_Contig725_11_1) or (H_akashiwo_Contig385_2_1) or (H_akashiwo_Contig761_8_1) or (H_akashiwo_Contig3800_1_1) or (H_akashiwo_Contig2894_4_1) or (H_akashiwo_Contig47_27_1) or (H_akashiwo_Contig3277_1_1) or (H_akashiwo_Contig4041_1_1) or (H_akashiwo_Contig154_14_1) or (H_akashiwo_Contig3076_4_1) or (H_akashiwo_Contig2496_5_1) or (H_akashiwo_Contig3651_3_1) or (H_akashiwo_Contig24_19_1) or (H_akashiwo_Contig2136_1_1) or (H_akashiwo_Contig4210_1_1) or (H_akashiwo_Contig4333_1_1) or (H_akashiwo_Contig2617_1_1) or (H_akashiwo_Contig3058_3_1) or (H_akashiwo_Contig990_8_1) or (H_akashiwo_Contig1483_1_1) or (H_akashiwo_Contig3271_5_1) or (H_akashiwo_Contig2757_3_1) or (H_akashiwo_Contig3470_1_1) or (H_akashiwo_Contig3182_2_1) or (H_akashiwo_Contig265_11_1) or (H_akashiwo_Contig2425_3_1) or (H_akashiwo_Contig2788_1_1) or (H_akashiwo_Contig1835_7_1) or (H_akashiwo_Contig2261_4_1) or (H_akashiwo_Contig3471_2_1) or (H_akashiwo_Contig2485_4_1) or (H_akashiwo_Contig2099_5_1) or (H_akashiwo_Contig1811_2_1) or (H_akashiwo_Contig1850_4_1) or (H_akashiwo_Contig2597_2_1) or (H_akashiwo_Contig3567_1_1) or (H_akashiwo_Contig2712_2_1) or (H_akashiwo_Contig1580_2_1) or (H_akashiwo_Contig3108_2_1) or (H_akashiwo_Contig1955_7_1) or (H_akashiwo_Contig2847_6_1) or (H_akashiwo_Contig1864_2_1) or (H_akashiwo_Contig3011_4_1) or (H_akashiwo_Contig3659_1_1) or (H_akashiwo_Contig2012_4_1) or (H_akashiwo_Contig1944_3_1) or (H_akashiwo_Contig3551_5_1) or (H_akashiwo_Contig1949_2_1) or (H_akashiwo_Contig2372_1_1) or (H_akashiwo_Contig940_13_1) or (H_akashiwo_Contig1286_10_1) or (H_akashiwo_Contig2992_1_1) or (H_akashiwo_Contig2058_3_1) or (H_akashiwo_Contig2373_4_1) or (H_akashiwo_Contig2902_1_1) or (H_akashiwo_Contig2419_3_1) or (H_akashiwo_Contig1030_2_1) or (H_akashiwo_Contig1799_1_1) or (H_akashiwo_Contig364_11_1) or (H_akashiwo_Contig3745_1_1) or (H_akashiwo_Contig2516_6_1) or (H_akashiwo_Contig1229_1_1) or (H_akashiwo_Contig2636_1_1) or (H_akashiwo_Contig1532_5_1) or (H_akashiwo_Contig3555_1_1) or (H_akashiwo_Contig1755_3_1) or (H_akashiwo_Contig3468_2_1) or (H_akashiwo_Contig1788_2_1) or (H_akashiwo_Contig3194_1_1) or (H_akashiwo_Contig1462_3_1) or (H_akashiwo_Contig2152_5_1) or (H_akashiwo_Contig675_7_1) or (H_akashiwo_Contig2477_3_1) or (H_akashiwo_Contig1973_8_1) or (H_akashiwo_Contig1350_6_1) or (H_akashiwo_Contig1779_1_1) or (H_akashiwo_Contig1436_1_1) or (H_akashiwo_Contig2030_3_1) or (H_akashiwo_Contig1279_5_1) or (H_akashiwo_Contig2162_4_1) or (H_akashiwo_Contig2103_1_1) or (H_akashiwo_Contig2894_3_1) or (H_akashiwo_Contig1815_3_1) or (H_akashiwo_Contig110_42_1) or (H_akashiwo_Contig1664_2_1) or (H_akashiwo_Contig3228_2_1) or (H_akashiwo_Contig3030_2_1) or (H_akashiwo_Contig2562_2_1) or (H_akashiwo_Contig2832_1_1) or (H_akashiwo_Contig1255_6_1) or (H_akashiwo_Contig2599_1_1) or (H_akashiwo_Contig3694_2_1) or (H_akashiwo_Contig3192_2_1) or (H_akashiwo_Contig3366_3_1) or (H_akashiwo_Contig3306_3_1) or (H_akashiwo_Contig2318_3_1) or (H_akashiwo_Contig1030_8_1) or (H_akashiwo_Contig923_3_1) or (H_akashiwo_Contig1753_4_1) or (H_akashiwo_Contig1808_2_1) or (H_akashiwo_Contig3279_2_1) or (H_akashiwo_Contig2626_1_1) or (H_akashiwo_Contig1997_1_1) or (H_akashiwo_Contig2472_5_1) or (H_akashiwo_Contig1473_8_1) or (H_akashiwo_Contig2345_1_1) or (H_akashiwo_Contig1157_6_1) or (H_akashiwo_Contig1872_1_1) or (H_akashiwo_Contig2198_1_1) or (H_akashiwo_Contig3066_1_1) or (H_akashiwo_Contig3647_1_1) or (H_akashiwo_Contig2849_3_1) or (H_akashiwo_Contig1532_6_1) or (H_akashiwo_Contig1290_2_1) or (H_akashiwo_Contig2952_1_1) or (H_akashiwo_Contig1061_1_1) or (H_akashiwo_Contig50_7_1) or (H_akashiwo_Contig2583_4_1) or (H_akashiwo_Contig1240_1_1) or (H_akashiwo_Contig2794_2_1) or (H_akashiwo_Contig1693_4_1) or (H_akashiwo_Contig645_14_1) or (H_akashiwo_Contig1454_1_1) or (H_akashiwo_Contig1181_1_1) or (H_akashiwo_Contig4312_1_1) or (H_akashiwo_Contig2978_3_1) or (H_akashiwo_Contig1819_1_1) or (H_akashiwo_Contig1166_5_1) or (H_akashiwo_Contig3602_1_1) or (H_akashiwo_Contig2683_3_1) or (H_akashiwo_Contig2358_1_1) or (H_akashiwo_Contig3345_1_1) or (H_akashiwo_Contig3002_3_1) or (H_akashiwo_Contig3676_1_1) or (H_akashiwo_Contig460_2_1) or (H_akashiwo_Contig2629_3_1) or (H_akashiwo_Contig613_18_1) or (H_akashiwo_Contig1667_6_1) or (H_akashiwo_Contig2229_2_1) or (H_akashiwo_Contig2723_2_1) or (H_akashiwo_Contig2977_1_1) or (H_akashiwo_Contig4157_1_1) or (H_akashiwo_Contig2209_4_1) or (H_akashiwo_Contig3204_1_1) or (H_akashiwo_Contig2688_1_1) or (H_akashiwo_Contig3339_1_1) or (H_akashiwo_Contig874_9_1) or (H_akashiwo_Contig2107_5_1) or (H_akashiwo_Contig2736_1_1) or (H_akashiwo_Contig2992_2_1) or (H_akashiwo_Contig3443_3_1) or (H_akashiwo_Contig2732_2_1) or (H_akashiwo_Contig625_2_1) or (H_akashiwo_Contig3719_1_1) or (H_akashiwo_Contig1532_4_1) or (H_akashiwo_Contig2499_3_1) or (H_akashiwo_Contig1219_3_1) or (H_akashiwo_Contig1547_6_1) or (H_akashiwo_Contig1820_4_1) or (H_akashiwo_Contig893_2_1) or (H_akashiwo_Contig2836_2_1) or (H_akashiwo_Contig947_1_1) or (H_akashiwo_Contig2570_9_1) or (H_akashiwo_Contig2590_3_1) or (H_akashiwo_Contig121_16_1) or (H_akashiwo_Contig1457_1_1) or (H_akashiwo_Contig1264_2_1) or (H_akashiwo_Contig2620_1_1) or (H_akashiwo_Contig1491_9_1) or (H_akashiwo_Contig2294_1_1) or (H_akashiwo_Contig3185_2_1) or (H_akashiwo_Contig2805_1_1) or (H_akashiwo_Contig1581_1_1) or (H_akashiwo_Contig1315_1_1) or (H_akashiwo_Contig419_7_1) or (H_akashiwo_Contig3367_1_1) or (H_akashiwo_Contig1746_1_1) or (H_akashiwo_Contig518_9_1) or (H_akashiwo_Contig445_3_1) or (H_akashiwo_Contig1465_14_1) or (H_akashiwo_Contig2006_2_1) or (H_akashiwo_Contig726_4_1) or (H_akashiwo_Contig91_15_1) or (H_akashiwo_Contig1887_4_1) or (H_akashiwo_Contig76_33_1) or (H_akashiwo_Contig4333_2_1) or (H_akashiwo_Contig3798_1_1) or (H_akashiwo_Contig2791_5_1) or (H_akashiwo_Contig2091_7_1) or (H_akashiwo_Contig3137_4_1) or (H_akashiwo_Contig2602_4_1) or (H_akashiwo_Contig1560_6_1) or (H_akashiwo_Contig3779_1_1) or (H_akashiwo_Contig2635_1_1) or (H_akashiwo_Contig3278_1_1) or (H_akashiwo_Contig1594_1_1) or (H_akashiwo_Contig2457_1_1) or (H_akashiwo_Contig2683_1_1)

3. 1-acylglycerol-3-phosphate O-acyltransferase
   oleoyl-CoA + 1-oleoyl-sn-glycerol 3-phosphate => bisoleoyl phosphatidate + coenzyme A  (cytosol)
   Genes: (H_akashiwo_Contig294_5_1 and H_akashiwo_Contig283_12_1) or (H_akashiwo_Contig7_5_1) or (H_akashiwo_Contig3557_1_1) or (H_akashiwo_Contig652_1_1) or (H_akashiwo_Contig1879_2_1) or (H_akashiwo_Contig47_44_1 and H_akashiwo_Contig674_3_1 and H_akashiwo_Contig47_43_1 and H_akashiwo_Contig242_21_1) or (H_akashiwo_Contig938_3_1 and H_akashiwo_Contig1040_7_1) or (H_akashiwo_Contig1_242_1) or (H_akashiwo_Contig138_14_1 and H_akashiwo_Contig185_6_1 and H_akashiwo_Contig2166_7_1 and H_akashiwo_Contig280_3_1 and H_akashiwo_Contig131_33_1) or (H_akashiwo_Contig652_2_1) or (H_akashiwo_Contig1040_5_1) or (H_akashiwo_Contig185_6_1 and H_akashiwo_Contig138_14_1 and H_akashiwo_Contig2166_7_1 and H_akashiwo_Contig280_3_1) or (H_akashiwo_Contig418_1_1) or (H_akashiwo_Contig131_33_1) or (H_akashiwo_Contig1040_5_1 and H_akashiwo_Contig938_3_1 and H_akashiwo_Contig1040_7_1) or (H_akashiwo_Contig1789_6_1) or (H_akashiwo_Contig193_19_1) or (H_akashiwo_Contig1192_9_1) or (H_akashiwo_Contig5_69_1) or (H_akashiwo_Contig242_1_1) or (H_akashiwo_Contig10_1_1)

4. RXN-15044
   glycerone phosphate + oleoyl-CoA => 1-oleoyl-2-lyso-glycerone phosphate + coenzyme A  (cytosol)
   Genes: (H_akashiwo_Contig329_16_1 and H_akashiwo_Contig1366_3_1) or (H_akashiwo_Contig47_24_1 and H_akashiwo_Contig47_23_1) or (H_akashiwo_Contig47_24_1)

5. acylglycerone-phosphate reductase
   1-oleoyl-2-lyso-glycerone phosphate + NADPH + H+ => 1-oleoyl-sn-glycerol 3-phosphate + NADP+  (cytosol)
   Genes: H_akashiwo_Contig875_2_1

Subsystem: phosphatidate biosynthesis (yeast)